EMBL GEMs Mastigocladus laminosus UU774: Phosphate and sulfur
Organism: Mastigocladus laminosus UU774
6 reactions and 1 gene.
The model file names no subsystems; reactions are grouped by the subsystem or pathway that their identifiers have in BiGG, VMH, KEGG or MetaCyc, so a group may be only a fragment of its pathway.

1. FMN dependent monooxygenase  ethanesulfonate (FDMO1)
   O2 + Ethanesulfonate + Flavin mononucleotide reduced → Acetaldehyde + FMN + H+ + H2O + Sulfite  (cytosol)
   Genes: WP_017308644.1

2. FmnRD dependent monooxygenase  methanesulfonate (FDMO_1)
   Methanesulfonate + O2 + Flavin mononucleotide reduced → Formaldehyde + FMN + H+ + H2O + Sulfite  (cytosol)
   Genes: WP_017308644.1

3. FMN dependent monooxygenase  butanesulfonate (FDMO2_1)
   O2 + Butanesulfonate + Flavin mononucleotide reduced → Butanal + FMN + H+ + H2O + Sulfite  (cytosol)
   Genes: WP_017308644.1

4. FMN dependent monooxygenase  taurine (FDMO4_1)
   O2 + Taurine + Flavin mononucleotide reduced → FMN + H+ + H2O + Sulfite + Aminoacetaldehyde  (cytosol)
   Genes: WP_017308644.1

5. FMN dependent monooxygenase  sulfoacetate (FDMO5_1)
   O2 + Flavin mononucleotide reduced + Sulfoacetate → FMN + Glyoxylate + H+ + H2O + Sulfite  (cytosol)
   Genes: WP_017308644.1

6. FMN dependent monooxygenase  isethionate (FDMO6_1)
   O2 + Flavin mononucleotide reduced + Isethionate → FMN + Glycolaldehyde + H+ + H2O + Sulfite  (cytosol)
   Genes: WP_017308644.1